EMBL GEMs Nitrosococcus watsonii C 113: Citric Acid Cycle
Organism: Nitrosococcus watsonii C 113
11 reactions and 18 genes.
The model file names no subsystems; reactions are grouped by the subsystem or pathway that their identifiers have in BiGG, VMH, KEGG or MetaCyc, so a group may be only a fragment of its pathway.

1. Oxoglutarate dehydrogenase (dihydrolipoamide S-succinyltransferase) (AKGDb), EC 2.3.1.61
   CoA + S Succinyldihydrolipoamide → Succinyl-CoA + Dihydrolipoamide  (cytosol)
   Genes: WP_013219188.1

2. Succinyl-CoA synthetase (ADP-forming) (SUCOAS), EC 6.2.1.5
   ATP + CoA + Succinate ⇌ ADP + Phosphate + Succinyl-CoA  (cytosol)
   Genes: WP_013221290.1 and WP_013221291.1

3. Fumarase (FUM), EC 4.2.1.2
   Fumarate + H2O ⇌ L-Malate  (cytosol)
   Genes: WP_013220498.1

4. Malate dehydrogenase (MDH), EC 1.1.1.37
   L-Malate + NAD+ ⇌ H+ + NADH + Oxaloacetate  (cytosol)
   Genes: WP_013219367.1 or WP_095522187.1

5. Citrate synthase (CS), EC 2.3.3.3
   Acetyl-CoA + H2O + Oxaloacetate → Citrate + CoA + H+  (cytosol)
   Genes: WP_013219562.1

6. Aconitase (ACONT), EC 4.2.1.3
   Citrate ⇌ Isocitrate  (cytosol)
   Genes: WP_013220340.1 or WP_013221621.1

7. Aconitase (half-reaction B, Isocitrate hydro-lyase) (ACONTb), EC 4.2.1.3
   Cis-Aconitate + H2O ⇌ Isocitrate  (cytosol)
   Genes: WP_013220340.1 or WP_013221621.1

8. Isocitrate dehydrogenase (NADP) (ICDHyr), EC 1.1.1.42
   Isocitrate + NADP+ ⇌ 2-Oxoglutarate + CO2 + NADPH  (cytosol)
   Genes: WP_013220274.1

9. 2-Oxogluterate dehydrogenase (AKGDH), EC 2.3.1.61
   2-Oxoglutarate + CoA + NAD+ → CO2 + NADH + Succinyl-CoA  (cytosol)
   Genes: (WP_013219187.1 and WP_013219188.1 and WP_013219189.1) or (WP_013219187.1 and WP_013219188.1 and WP_013220178.1)

10. Aconitase (half-reaction A, Citrate hydro-lyase) (ACONTa), EC 4.2.1.3
   Citrate ⇌ Cis-Aconitate + H2O  (cytosol)
   Genes: WP_013220340.1 or WP_013221621.1

11. Succinate dehydrogenase (SUCD1), EC 1.3.5.1
   FADH2 + Fumarate → FAD + Succinate  (cytosol)
   Genes: WP_013220331.1 or (WP_013219722.1 and WP_013219724.1 and WP_013219725.1 and WP_041350859.1)

Genes: WP_013220340.1, WP_013221621.1, WP_013219188.1, WP_013219187.1, WP_013219189.1, WP_013220178.1, WP_013219562.1, WP_013220498.1, WP_013220274.1, WP_013219367.1, WP_095522187.1, WP_013220331.1, WP_013219722.1, WP_013219724.1, WP_013219725.1, WP_041350859.1, WP_013221290.1, WP_013221291.1